Organism: Quercus lobata
Source: MapMan bin assignment (PLAZA 5.0)

Genes assigned to this bin (4):
LOC115976508 NBP35 QL04p003729 QL06p031218

MapMan bin: Coenzyme metabolism > iron-sulfur cluster assembly machinery > cytosolic CIA system > assembly phase > scaffold protein (NBP35)
Identifier: 7.11.3.1.2
Parent bin: Coenzyme metabolism > iron-sulfur cluster assembly machinery > cytosolic CIA system > assembly phase
